L-proline degradation into L-glutamate in Nocardia yunnanensis

Class: Amino-acid degradation. Proteins placed by automatic annotation (unreviewed entries).

Sub-pathway: L-glutamate from L-proline
Step 1 of 2: proline dehydrogenase (EC 1.5.5.2). Genes: D7D52_01375 (A0A386Z4P2), D7D52_20300 (A0A386ZF15)
  L-proline + a quinone = (S)-1-pyrroline-5-carboxylate + a quinol + H(+) [RHEA:23784]
Step 2 of 2: L-glutamate gamma-semialdehyde dehydrogenase (EC 1.2.1.88). Genes: pruA (D7D52_01380, A0A386Z8F3), pruA (D7D52_20305, A0A386ZF93)
  L-glutamate 5-semialdehyde + NAD(+) + H2O = L-glutamate + NADH + 2 H(+) [RHEA:30235]
